A pathway in Rattus norvegicus.

Interactions:
- 5-Aminolevulinate => Porphobilinogen (inhibited by Succinylacetone)
- L-tyrosine => (4-Hydroxyphenylpyruvate, 4-Hydroxyphenylacetate, p-Hydroxyphenyllactate) (catalysed by Tat; linked disease: Tyrosinaemia Type II; Rhea 15094)
- p-Hydroxyphenyllactate => 4-Hydroxyphenylpyruvate
- 4-Hydroxyphenylpyruvate => L-tyrosine
- 4-Hydroxyphenylpyruvate -> p-Hydroxyphenyllactate
- 4-Hydroxyphenylpyruvate => 4-Hydroxyphenylacetate
- 4-Hydroxyphenylpyruvate => quinol acetate (catalysed by Hpd; linked disease: Hawkinsinuria (HAWK); Change in reaction mechanism from 4-hydroxyphenylpyruvate froming quinol iso homogentisate.; PMID 20677779, 17560158)
- 4-Hydroxyphenylpyruvate => Homogentisate (catalysed by Hpd; inhibited by nitisone; linked disease: Tyrosinaemia Type III; Rhea 16190)
- 4-Hydroxyphenylacetate => 4-Hydroxyphenylpyruvate
- quinol acetate + Thiols -> Hawkinsin (PMID 20677779)
- Homogentisate => 4-Maleylacetoacetate (catalysed by Hgd; linked disease: Alkaptonuria; Rhea 15450)
- 4-Maleylacetoacetate => Succinylacetoacetate
- 4-Maleylacetoacetate => 4-fumarylacetoacetate(2-)
- Succinylacetoacetate => Succinylacetone + [CO2]
- 4-fumarylacetoacetate(2-) => Succinylacetoacetate
- 4-fumarylacetoacetate(2-) => (Fumarate, Acetoacetate) (catalysed by Fah; linked disease: Tyrosinaemia Type I; Rhea 10245)

Genes and proteins (4): Hpd, Fah, Hgd, Tat

Metabolites: quinol acetate, Thiols, Hawkinsin, Homogentisate, [CO2], Succinylacetone, 4-Maleylacetoacetate, Fumarate, Acetoacetate, 4-Hydroxyphenylpyruvate, L-tyrosine, nitisone, 4-Hydroxyphenylacetate, Succinylacetoacetate, 4-fumarylacetoacetate(2-), Porphobilinogen, p-Hydroxyphenyllactate, 5-Aminolevulinate

Pathway name: Tyrosine metabolism
Organism: Rattus norvegicus. WikiPathways WP4506.
This pathway was inferred from Homo sapiens pathway WP4506.gpml (WP4506_r120405) with a 100.0% conversion rate.
Classified as: tyrosine metabolic pathway; tyrosinemia type I; tyrosine degradation pathway; tyrosinemia type I pathway; tyrosinemia type III; tyrosinemia type II pathway; alkaptonuria pathway; hawkinsinuria; hawkinsinuria pathway; alkaptonuria; tyrosinemia pathway; tyrosinemia type III pathway; tyrosinemia type II; inherited metabolic disorder

This pathway shows the tyrosine degradation pathway as presented in Chapter 2 of the book of Blau (ISBN 3642403360 (978-3642403361)). Disorders resulting from an enzyme defect are highlighted in pink. Red frames mark diagnostically important metabolites.

Diagram labels: Legend; Disease; Metabolite; Biomarker; Protein; Pathway; Conversion; Stimulation; Catalysis; Connection to disease
Notes on components:
- quinol acetate: This compound is annotated with an example for quinol acetate (4-hydroxyphenyl acetate).
- Hawkinsin: aka 2-cystenyl-1,4-dihydroxycyclohexenylacetate
- Hpd: HPD gene, with mutation p.Asn241Ser, leading to a change in function in the protein.
- Hpd: HPD gene, without mutation
Literature for components:
- Hawkinsin: PMID 20677779
- Hpd: PMID 17560158
References:
- Brownlee JM et al. (2010) Product analysis and inhibition studies of a causative Asn to Ser variant of 4-hydroxyphenylpyruvate dioxygenase suggest a simple route to the treatment of Hawkinsinuria. Biochemistry. PMID 20677779
- Blau, Nenad et al. (2014) Physician's Guide to the Diagnosis, Treatment, and Follow-Up of Inherited Metabolic Diseases . ISBN 9783642403361
- Item CB et al. (2007) Manifestation of hawkinsinuria in a patient compound heterozygous for hawkinsinuria and tyrosinemia III. Mol Genet Metab. PMID 17560158